Vesicle trafficking > Golgi-ER retrograde trafficking > Coat protein I (COPI) coatomer machinery > coat protein complex
Acer truncatum, MapMan bin assignment (PLAZA 5.0)

Identifier: 22.2.1.1
Parent bin: Vesicle trafficking > Golgi-ER retrograde trafficking > Coat protein I (COPI) coatomer machinery
Child terms with annotated genes: Vesicle trafficking > Golgi-ER retrograde trafficking > Coat protein I (COPI) coatomer machinery > coat protein complex > subunit alpha (1); Vesicle trafficking > Golgi-ER retrograde trafficking > Coat protein I (COPI) coatomer machinery > coat protein complex > subunit beta2 (1); Vesicle trafficking > Golgi-ER retrograde trafficking > Coat protein I (COPI) coatomer machinery > coat protein complex > subunit epsilon (1); Vesicle trafficking > Golgi-ER retrograde trafficking > Coat protein I (COPI) coatomer machinery > coat protein complex > cargo adaptor F-subcomplex (6)

Vesicle trafficking > Golgi-ER retrograde trafficking > Coat protein I (COPI) coatomer machinery > coat protein complex > subunit alpha (1):
- Atru.chr5.3108

Vesicle trafficking > Golgi-ER retrograde trafficking > Coat protein I (COPI) coatomer machinery > coat protein complex > subunit beta2 (1):
Atru.chr1.3251

Vesicle trafficking > Golgi-ER retrograde trafficking > Coat protein I (COPI) coatomer machinery > coat protein complex > subunit epsilon (1):
- Atru.chr6.3256

Vesicle trafficking > Golgi-ER retrograde trafficking > Coat protein I (COPI) coatomer machinery > coat protein complex > cargo adaptor F-subcomplex (6):
Atru.chr1.3784 Atru.chr1.3788 Atru.chr10.1371 Atru.chr10.452 Atru.chr5.3002 Atru.chr7.2652
